MapMan bin: Multi-process regulation > Programmed Cell Death (PCD) system > PCD suppressor protein kinase (ADI3)
Species: Oropetium thomaeum
Database: MapMan bin assignment (PLAZA 5.0)
Identifier: 27.2.7
Parent bin: Multi-process regulation > Programmed Cell Death (PCD) system

Genes assigned to this bin (1):
- Ot_Chr6_g12281
